Ubiquinone biosynthesis in Agelaius phoeniceus

Class: Cofactor biosynthesis. Proteins placed by automatic annotation (unreviewed entries).

Member: 4-hydroxybenzoate polyprenyltransferase (EC 2.5.1.39). Genes: Ubiad1 (AGEPHO_R09992, A0A7K7KBV7)
  all-trans-decaprenyl diphosphate + 4-hydroxybenzoate = 4-hydroxy-3-(all-trans-decaprenyl)benzoate + diphosphate [RHEA:44564]
  menadiol + (2E,6E,10E)-geranylgeranyl diphosphate = menaquinol-4 + diphosphate [RHEA:74083]
Other members. Genes: Coq8a (AGEPHO_R06988, A0A7K7JSR0), Coq9 (AGEPHO_R13467, A0A7K7KCX7)
